One subsystem of EMBL GEMs Lactobacillus fructivorans ATCC 27394, a genome-scale metabolic model of Lactobacillus fructivorans ATCC 27394: 16 reactions and 16 genes.
The model file names no subsystems; reactions are grouped by the subsystem or pathway that their identifiers have in BiGG, VMH, KEGG or MetaCyc, so a group may be only a fragment of its pathway.

1. Alcohol dehydrogenase (ethanol, NADP), EC 1.1.1.1, 1.1.1.184, 1.1.1.2
   Ethanol + NADP+ <=> Acetaldehyde + H+ + NADPH  (cytosol)
   Genes: WP_056997779.1

2. Enolase, EC 4.2.1.11
   D-Glycerate 2-phosphate <=> H2O + Phosphoenolpyruvate  (cytosol)
   Genes: eno [WP_039144458_1]

3. Pyruvate kinase, EC 2.7.1.40
   ADP + H+ + Phosphoenolpyruvate => ATP + Pyruvate  (cytosol)
   Genes: WP_056997953.1

4. L-lactate dehydrogenase, EC 1.1.1.27
   L-Lactate + NAD+ <=> H+ + NADH + Pyruvate  (cytosol)
   Genes: WP_010022138.1 or LfDm3_RS05810 [WP_010022833_1]

5. Fructose-bisphosphate aldolase, EC 4.1.2.13
   D-Fructose 1,6-bisphosphate <=> Dihydroxyacetone phosphate + Glyceraldehyde 3-phosphate  (cytosol)
   Genes: WP_056998477.1

6. Triose-phosphate isomerase, EC 5.3.1.1
   Dihydroxyacetone phosphate <=> Glyceraldehyde 3-phosphate  (cytosol)
   Genes: WP_056998314.1 or WP_056998315.1

7. Glyceraldehyde-3-phosphate dehydrogenase, EC 1.2.1.59
   Glyceraldehyde 3-phosphate + NAD+ + Phosphate <=> 3-Phospho-D-glyceroyl phosphate + H+ + NADH  (cytosol)
   Genes: WP_056998316.1

8. Phosphoglycerate kinase, EC 2.7.2.3
   3-Phospho-D-glycerate + ATP <=> 3-Phospho-D-glyceroyl phosphate + ADP  (cytosol)
   Genes: WP_056998315.1

9. Glucose 6 phosphate isomerase, EC 5.3.1.9
   Beta D glucose 6 phosphate <=> D-Fructose 6-phosphate  (cytosol)

10. Glucose-6-phosphate isomerase, EC 5.3.1.9
   D-Glucose 6-phosphate <=> D-Fructose 6-phosphate  (cytosol)
   Genes: WP_010021924.1

11. Phosphoglycerate mutase, EC 5.4.2.12
   D-Glycerate 2-phosphate <=> 3-Phospho-D-glycerate  (cytosol)
   Genes: WP_056997936.1 or WP_056998038.1 or WP_056998436.1

12. Glucose-6-phosphate phosphatase, EC 3.1.3.9
   D-Glucose 6-phosphate + H2O => D-Glucose + Phosphate  (cytosol)
   Genes: WP_056998303.1

13. Hexokinase (D-glucose:ATP), EC 2.7.1.2
   ATP + D-Glucose => ADP + D-Glucose 6-phosphate + H+  (cytosol)
   Genes: WP_056997843.1

14. Glycogen phosphorylase
   Glycogen + Phosphate => D-Glucose 1-phosphate  (cytosol)

15. Glucose-1-phosphate adenylyltransferase, EC 2.7.7.27
   ATP + D-Glucose 1-phosphate + H+ => ADPglucose + Diphosphate  (cytosol)
   Genes: WP_056998325.1

16. Glycogen synthase (ADPGlc), EC 2.4.1.21
   ADPglucose => ADP + Glycogen + H+  (cytosol)

Genes: WP_056997779.1, eno, WP_056998477.1, WP_056998303.1, WP_056998316.1, WP_056998325.1, WP_056997843.1, WP_010022138.1, LfDm3_RS05810, WP_010021924.1, WP_056998315.1, WP_056997936.1, WP_056998038.1, WP_056998436.1, WP_056997953.1, WP_056998314.1

Subsystem: Glycolysis / Gluconeogenesis